# Nucleotide excision repair - Devosia polycyclovorans
KEGG pathway dpv03420
Organism: Devosia polycyclovorans (Prokaryotes > Bacteria > Alphaproteobacteria > Devosia)
Projected from a reference pathway through KEGG orthologs, so not all of it need apply to this organism.
Class: Genetic Information Processing > Replication and repair

[Genes]
* mfd (ACE4RL_11545): (GenBank) transcription-repair coupling factor [K03723; EC 5.6.2.4]
* uvrA (ACE4RL_11415): (GenBank) excinuclease ABC subunit UvrA [K03701]
* uvrB (ACE4RL_08210): (GenBank) excinuclease ABC subunit UvrB [K03702]
* uvrC (ACE4RL_08150): (GenBank) excinuclease ABC subunit UvrC [K03703]
* ACE4RL_09220: ATP-dependent helicase [K03657; EC 5.6.2.4]
* ACE4RL_16665: hypothetical protein [K03657; EC 5.6.2.4]
* polA (ACE4RL_00630): (GenBank) DNA polymerase I [K02335; EC 2.7.7.7]
* ligA (ACE4RL_09180): (GenBank) NAD-dependent DNA ligase LigA [K01972; EC 6.5.1.2]
